Lipid A biosynthesis in Clostridium cellulosi

Genome GCA_000953215.1 (Clostridia); 1 of 9 orthologous groups present.

- LpxD, UDP-3-O-[3-hydroxymyristoyl] glucosamine N-acyltransferase (COG1044; EC 2.3.1.191): CCDG5_0709 (CDZ23838.1, 238 aa)
Not found in this genome: LpxA (COG1043), LpxC (COG0774), LpxB (COG0763), LpxK (COG1663), KdsA (COG2877), KdsB (COG1212), KdtA (COG1519), LpxP (COG1560)
